Organism: Brassica rapa
Source: MapMan bin assignment (PLAZA 5.0)

COP9 signalosome complex (18):
BraA01t01720Z, BraA02t05210Z, BraA02t07794Z, BraA03t09983Z, BraA03t11892Z, BraA03t14739Z, BraA04t16492Z, BraA06t27681Z, BraA07t29171Z, BraA07t29224Z, BraA07t29511Z, BraA08t33032Z, BraA09t39671Z, BraA09t40745Z, BraA09t42279Z, BraA10t42290Z, BraA10t43459Z, BraA10t44487Z

Deneddylase activities (6):
BraA07t30919Z, BraA10t43818Z, BraA01t00901Z, BraA03t14138Z, BraA03t10095Z, BraA03t10444Z

MapMan bin: Protein homeostasis > ubiquitin-proteasome system > ubiquitin-fold protein deconjugation > RUB deconjugation
Identifier: 19.2.3.3
Parent bin: Protein homeostasis > ubiquitin-proteasome system > ubiquitin-fold protein deconjugation
Child terms with annotated genes: Protein homeostasis > ubiquitin-proteasome system > ubiquitin-fold protein deconjugation > RUB deconjugation > COP9 signalosome complex (18); Protein homeostasis > ubiquitin-proteasome system > ubiquitin-fold protein deconjugation > RUB deconjugation > deneddylase activities (6)
